Organism: Mesorhizobium waimense. Proteins placed by automatic annotation (unreviewed entries).

Member: thymidylate synthase (EC 2.1.1.45). Genes: thyA (D3227_03730, A0A3A5KYA5)
  dUMP + (6R)-5,10-methylene-5,6,7,8-tetrahydrofolate = 7,8-dihydrofolate + dTMP [RHEA:12104]

Pathway: dTTP biosynthesis (pyrimidine metabolism) in Mesorhizobium waimense.
